Arginine biosynthesis - Vibrio antiquarius
KEGG pathway vex00220
Organism: Vibrio antiquarius (Prokaryotes > Bacteria > other Gammaproteobacteria > Vibrio)
The steps and any description are KEGG's general ones. This genome's genes are matched to them by orthology.
Class: Metabolism > Amino acid metabolism

## Ornithine biosynthesis, glutamate => ornithine (module M00028, complete in this genome)
(1) L-Glutamate => N-Acetyl-L-glutamate. Acetyl-CoA + L-Glutamate <=> CoA + N-Acetyl-L-glutamate (R00259, EC 2.3.1.1). Catalysed by argininosuccinate lyase / amino-acid N-acetyltransferase: VEA_002315; amino-acid N-acetyltransferase: VEA_002688; N-acetylglutamate synthase: VEA_003177.
(2) N-Acetyl-L-glutamate => N-Acetyl-L-glutamate 5-phosphate. ATP + N-Acetyl-L-glutamate <=> ADP + N-Acetyl-L-glutamate 5-phosphate (R02649, EC 2.7.2.8). Catalysed by acetylglutamate kinase: VEA_002313.
(3) N-Acetyl-L-glutamate 5-phosphate => N-Acetyl-L-glutamate 5-semialdehyde. N-Acetyl-L-glutamate 5-semialdehyde + Orthophosphate + NADP+ <=> N-Acetyl-L-glutamate 5-phosphate + NADPH + H+ (R03443, EC 1.2.1.38). Catalysed by N-acetyl-gamma-glutamyl-phosphate reductase: VEA_002312.
(4) N-Acetyl-L-glutamate 5-semialdehyde => N-Acetylornithine. N-Acetylornithine + 2-Oxoglutarate <=> N-Acetyl-L-glutamate 5-semialdehyde + L-Glutamate (R02283, EC 2.6.1.11). Catalysed by acetylornithine/N-succinyldiaminopimelate aminotransferase: VEA_002275.
(5) N-Acetylornithine => L-Ornithine. N-Acetylornithine + H2O <=> Acetate + L-Ornithine (R00669, EC 3.5.1.16). Catalysed by acetylornithine deacetylase: VEA_002311.

## Arginine biosynthesis, ornithine => arginine (module M00844, complete in this genome)
(1) Carbamoyl phosphate + L-Ornithine => L-Citrulline. Carbamoyl phosphate + L-Ornithine <=> Orthophosphate + L-Citrulline (R01398, EC 2.1.3.3). Catalysed by ornithine carbamoyltransferase: VEA_002420.
(2) L-Citrulline + L-Aspartate => N-(L-Arginino)succinate. ATP + L-Citrulline + L-Aspartate <=> AMP + Diphosphate + N-(L-Arginino)succinate (R01954, EC 6.3.4.5). Catalysed by argininosuccinate synthase: VEA_002314.
(3) N-(L-Arginino)succinate => L-Arginine + Fumarate. N-(L-Arginino)succinate <=> Fumarate + L-Arginine (R01086, EC 4.3.2.1). Catalysed by argininosuccinate lyase / amino-acid N-acetyltransferase: VEA_002315.

## Ornithine-ammonia cycle (module M00978, partly present)
(1) Ammonia => L-Glutamine. ATP + L-Glutamate + Ammonia <=> ADP + Orthophosphate + L-Glutamine (R00253, EC 6.3.1.2). Catalysed by glutamine synthetase: VEA_001905.
(2) L-Glutamine => Carbamoyl phosphate. 2 ATP + L-Glutamine + HCO3- + H2O <=> 2 ADP + Orthophosphate + L-Glutamate + Carbamoyl phosphate (R00575, EC 6.3.5.5). Catalysed by carbamoyl-phosphate synthase large subunit: VEA_004478; carbamoyl-phosphate synthase small subunit: VEA_004479.
(3) Carbamoyl phosphate => L-Citrulline. Reaction R01398 (VEA_002420), as in step 1 of module M00844.
(4) L-Citrulline => N-(L-Arginino)succinate. Reaction R01954 (VEA_002314), as in step 2 of module M00844.
(5) N-(L-Arginino)succinate => L-Arginine. Reaction R01086 (VEA_002315), as in step 3 of module M00844.
(6) L-Arginine => CO2 + Ammonia. Reaction R13308. No gene is listed for this step.

## Further reactions
  N-Acetyl-L-citrulline => L-Citrulline. N-Acetyl-L-citrulline + H2O <=> Acetate + L-Citrulline (R09107, EC 3.5.1.16). Catalysed by acetylornithine deacetylase: VEA_002311.
  L-Glutamate <=> Ammonia. L-Glutamate + NAD+ + H2O <=> 2-Oxoglutarate + Ammonia + NADH + H+ (R00243, EC 1.4.1.2). Catalysed by glutamate dehydrogenase: VEA_003435.
  L-Glutamate <=> Ammonia. L-Glutamate + NADP+ + H2O <=> 2-Oxoglutarate + Ammonia + NADPH + H+ (R00248, EC 1.4.1.4). Catalysed by glutamate dehydrogenase (NADP+): VEA_000352.
  L-Arginine <=> L-Citrulline. L-Arginine + H2O <=> L-Citrulline + Ammonia (R00552, EC 3.5.3.6). Catalysed by arginine deiminase: VEA_002421.
  L-Glutamine => Ammonia. L-Glutamine + H2O <=> L-Glutamate + Ammonia (R00256, EC 3.5.1.2, 6.3.5.5). Catalysed by glutaminase: VEA_002449; carbamoyl-phosphate synthase large subunit: VEA_004478; carbamoyl-phosphate synthase small subunit: VEA_004479.
  2-Oxoglutarate => L-Glutamate. L-Alanine + 2-Oxoglutarate <=> Pyruvate + L-Glutamate (R00258, EC 2.6.1.2). Catalysed by alanine-synthesizing transaminase: VEA_004034.
  2-Oxoglutarate => L-Glutamate. L-Aspartate + 2-Oxoglutarate <=> Oxaloacetate + L-Glutamate (R00355, EC 2.6.1.1). Catalysed by aspartate aminotransferase: VEA_000111.

## Compounds on the reference map, across all species
CO2; Ammonia; L-Glutamate; 2-Oxoglutarate; L-Aspartate; L-Arginine; L-Glutamine; L-Ornithine; Urea; Fumarate; Carbamoyl phosphate; L-Citrulline; N-Acetylornithine; N-Acetyl-L-glutamate; Urea-1-carboxylate; N-Acetyl-L-glutamate 5-semialdehyde; N-(L-Arginino)succinate; N-Acetyl-L-glutamate 5-phosphate; N-Acetyl-L-citrulline; LysW-L-glutamate; LysW-L-glutamyl 5-phosphate; LysW-L-glutamate 5-semialdehyde; LysW-L-ornithine

## Modules complete in this genome
  Ornithine biosynthesis, glutamate => ornithine (M00028)
  Arginine biosynthesis, ornithine => arginine (M00844)

## Related pathways
  Citrate cycle (TCA cycle); Pyrimidine metabolism; Alanine, aspartate and glutamate metabolism; Arginine and proline metabolism; D-Amino acid metabolism; Nitrogen metabolism
